# Protein biosynthesis > ribosome biogenesis > small ribosomal subunit (SSU) > SSU processome > pre-40S ribosomal subunit nuclear export > protein kinase (RIO2)

Organism: Solanum lycopersicum
Source: MapMan bin assignment (MapMan store resource 539)

Genes assigned to this bin (1):
- LOC101248232 (serine/threonine-protein kinase rio2)

Identifier: 17.1.3.2.2.3
Parent bin: Protein biosynthesis > ribosome biogenesis > small ribosomal subunit (SSU) > SSU processome > pre-40S ribosomal subunit nuclear export
